EMBL GEMs Arenibacter certesii DSM 19833: genome-scale metabolic model of Arenibacter certesii DSM 19833
Built automatically with CarveMe from the RefSeq genome (Machado et al. 2018, PMID 30192979).

The model has 1547 reactions, 1139 metabolites and 709 genes. Metabolites by compartment: cytosol 838, periplasm 169, extracellular space 132.
The model file names no subsystems; reactions are grouped by the subsystem or pathway that their identifiers have in BiGG, VMH, KEGG or MetaCyc, so a group may be only a fragment of its pathway.

Subsystems (reactions, genes):
- Exchange and demand reactions: 134, 0
- Cofactor and Prosthetic Group Biosynthesis: 123, 98
- Cell Envelope Biosynthesis: 116, 40
- Transport, Inner Membrane: 97, 32
- Glycerophospholipid metabolism: 94, 15
- Nucleotide Salvage Pathway: 91, 52
- Alternate Carbon Metabolism: 80, 69
- Lipopolysaccharide Biosynthesis / Recycling: 66, 26
- Transport, Outer Membrane Porin: 65, 5
- Transport: 42, 37
- Membrane Lipid Metabolism: 41, 25
- Transport, extracellular: 35, 22
- Murein Recycling: 28, 15
- Inorganic Ion Transport and Metabolism: 24, 19
- Arginine and proline metabolism: 23, 21
- Purine and Pyrimidine Biosynthesis: 23, 22
- Reactions with no subsystem: 23, 19
- Glycolysis / Gluconeogenesis: 22, 31
- Tyrosine, Tryptophan, and Phenylalanine Metabolism: 20, 20
- Methionine Metabolism: 19, 14
- Valine, leucine, and isoleucine metabolism: 18, 19
- Lysine metabolism: 16, 9
- Histidine metabolism: 15, 13
- Oxidative Phosphorylation: 14, 12
- Cysteine Metabolism: 13, 19
- Threonine and Lysine Metabolism: 13, 15
- Transport, Outer Membrane: 12, 3
- Murein Biosynthesis: 12, 6
- Amino acids and related molecules: 12, 8
- Folate Metabolism: 12, 8
- Pentose phosphate pathway: 12, 12
- Citric Acid Cycle: 11, 13
- Pyruvate metabolism: 9, 7
- Alanine and Aspartate Metabolism: 8, 11
- Nitrogen metabolism: 8, 4
- Glycine and Serine Metabolism: 8, 10
- 4 hydroxyphenylacetate catabolism: 7, 4
- Lipids: 7, 7
- Glutamate metabolism: 6, 9
- NAD Metabolism: 6, 6
- Tyrosine metabolism: 5, 4
- Anaplerotic Reactions: 5, 5
- Aromatic Compounds Degradation, B Ketoadipate pathway: 4, 2
- Nucleotides and nucleic acids: 4, 3
- Lysine biosynthesis: 4, 3
- Nucleotide Metabolism: 4, 4
- Sulfur metabolism: 4, 3
- Methylglyoxal Metabolism: 4, 5
- Pyrimidine metabolism: 4, 3
- Valine, leucine and isoleucine degradation: 4, 2
- Carbohydrates and related molecules: 4, 1
- Central Metabolism: 4, 10
- Riboflavin metabolism: 3, 3
- Vitamins and Cofactor Biosynthesis: 3, 3
- TCA cycle: 3, 7
- Amino Acid Metabolism: 3, 2
- Other Amino Acid Metabolism: 3, 3
- Sterol Biosynthesis: 3, 1
- Fatty Acid Metabolism: 3, 0
- Galactose metabolism: 3, 0
- Glycine, serine, alanine, and threonine metabolism: 3, 2
- Fatty acid synthesis: 3, 2
- Mannan Metabolism: 3, 1
- Fatty Acid Degradation: 2, 4
- Nucleotides: 2, 4
- Glycerolipid metabolism: 2, 3
- Respiratory chain: 2, 1
- Glycine, serine and threonine metabolism: 2, 1
- Alternate Carbon and Nitrogen source, Amines and Polyamines Metabolism: 2, 2
- Aromatic Compound degradation: 2, 1
- Membrane bioenergetics: 2, 1
- Purine metabolism: 2, 2
- Folate biosynthesis: 2, 2
- Polyprenyl Metabolism: 2, 1
- Fatty acid activation: 2, 1
- Glyoxylate Metabolism: 2, 1
- Glyoxylate and dicarboxylate metabolism: 2, 2
- Propanoate metabolism: 2, 2
- Biomass and maintenance functions: 2, 3
- Gluconeogenesis: 2, 2
- Respiration: 2, 2
- Pentose and glucuronate interconversions: 2, 1
- Ubiquinone and other terpenoid-quinone biosynthesis: 1, 1
- Urea cycle and metabolism of amino groups: 1, 1
- IMP Biosynthesis: 1, 2
- Stickland Reaction: 1, 1
- Redox Metabolism: 1, 2
- Starch metabolism: 1, 1
- ROS Detoxification: 1, 1
- Cellulose Metabolism: 1, 0
- Transport, ABC system: 1, 0
- Pyrimidine catabolism: 1, 1
- Methane metabolism: 1, 2
- Energy Metabolism: 1, 0
- Glycolysis: 1, 2
- One carbon pool by folate: 1, 2
- Membrane Metabolism: 1, 0
- Glycogen Metabolism: 1, 1
- Butanoate metabolism: 1, 1
- Terpenoid backbone biosynthesis: 1, 1
- Fatty acid elongation: 1, 2
- Laminarine Metabolism: 1, 1
- 1 2 Propanediol Catabolism: 1, 1
- Inositol Metabolism: 1, 1
- Starch and sucrose metabolism: 1, 1
- Nicotinate and nicotinamide metabolism: 1, 1
- Other: 1, 0
- Nitrite metabolism: 1, 1
- Arabinogalactan biosynthesis: 1, 1
- Glutathione metabolism: 1, 0
- Photorespiration/Glyoxylate Degredation: 1, 0
- Aromatic Acid Breakdown: 1, 1
- Vitamin B6 metabolism: 1, 2
- Pyridoxine Metabolism: 1, 1
- Alternate Carbon source: 1, 0
- Fructose and mannose metabolism: 1, 1
- Secondary transporters: 1, 0
- SUCC transport: 1, 1
- Lipopolysaccharide biosynthesis: 1, 1
- Cofactor and Prosthetic Group Metabolism: 1, 3
- Tryptophan metabolism: 1, 2
- Aminosugar metabolism: 1, 1
- UREA CYCLE: 1, 7

Biomass reaction Biomass reaction: 0.000215957 10-Formyltetrahydrofolate + 0.497466 L-Alanine + 0.000215957 S-Adenosyl-L-methionine + 0.286451 L-Arginine + 0.233442 L-Asparagine + 0.233442 L-Aspartate + 52.4155 ATP + 0.00504062 Calcium + 0.00504062 Chloride + 0.000557809 Coenzyme A + 9.68419e-05 Co2+ + 0.129292 CTP + 0.000686609 Cu2+ + 0.0886878 L-Cysteine + 0.0253397 DATP + 0.0261638 DCTP + 0.0261638 DGTP + 0.0253397 DTTP + 0.000215957 Flavin adenine dinucleotide oxidized + 0.00650293 Fe2+ + 0.00756142 Fe3+ + 0.254849 L-Glutamine + 0.254849 L-Glutamate + 0.59329 Glycine + 0.208303 GTP + 47.0666 H2O + 0.0917461 L-Histidine + 0.281354 L-Isoleucine + 0.189029 Potassium + 0.436303 L-Leucine + 0.332324 L-Lysine + 0.148832 L-Methionine + 0.00840103 Magnesium + 0.000215957 5,10-Methylenetetrahydrofolate + 0.000669178 Mn2+ + 9.68419e-05 Menaquinol 8 + 0.00177318 Nicotinamide adenine dinucleotide + 0.000432883 Nicotinamide adenine dinucleotide phosphate + 0.179414 L-Phenylalanine + 0.214074 L-Proline + 0.000215957 Pyridoxal 5'-phosphate + 0.000215957 Riboflavin + 0.208977 L-Serine + 0.004201 Sulfate + 0.000215957 5,6,7,8-Tetrahydrofolate + 0.000215957 Thiamine diphosphate + 0.245675 L-Threonine + 0.0550478 L-Tryptophan + 0.133541 L-Tyrosine + 0.0968419 Undecaprenyl-diphospho-N-acetylmuramoyl-(N-acetylglucosamine)-L-ala-D-glu-meso-2,6-diaminopimeloyl-D-ala-D-ala + 0.139553 UTP + 0.409798 L-Valine + 0.000330231 Zinc => 52.2462 ADP + 52.2462 H+ + 52.242 Phosphate + 0.749462 Diphosphate